L-cysteine biosynthesis in Aliidiomarina soli

Class: Amino-acid biosynthesis. Proteins placed by automatic annotation (unreviewed entries).

Sub-pathway: L-cysteine from L-serine
Step 2 of 2: cysteine synthase (EC 2.5.1.47). Genes: cysK (CWE14_04365, A0A432WJY6)
  O-acetyl-L-serine + hydrogen sulfide = L-cysteine + acetate [RHEA:14829]
